Inositol phosphate metabolism in Streptococcus peroris ATCC 700780
Subsystem of AGORA2 Streptococcus peroris ATCC 700780, a genome-scale metabolic model of Streptococcus peroris ATCC 700780, version 2.01. It holds 3 reactions and 1 gene.

1. Myo-Inositol 1-Phosphatase (MI1PP), EC 3.1.3.25
   Water + 1D-myo-inositol 1-phosphate(2-) → myo-inositol + hydrogenphosphate  (cytosol)
   Genes: g.3605.peg.368

2. Myo-Inositol 3-Phosphatase (MI3PP), EC 3.1.3.25
   Water + 1D-myo-inositol 3-phosphate(2-) → myo-inositol + hydrogenphosphate  (cytosol)
   Genes: g.3605.peg.368

3. Myo-Inositol 4-Phosphatase (MI4PP), EC 3.1.3.25
   Water + 1D-myo-inositol 4-phosphate(2-) → myo-inositol + hydrogenphosphate  (cytosol)
   Genes: g.3605.peg.368